L-leucine biosynthesis in Chitinophaga tropicalis

Class: Amino-acid biosynthesis. Proteins placed by automatic annotation (unreviewed entries).

Sub-pathway: L-leucine from 3-methyl-2-oxobutanoate
Step 1 of 4: 2-isopropylmalate synthase (EC 2.3.3.13). Genes: leuA (GO493_17735, A0A7K1U6Y5)
  3-methyl-2-oxobutanoate + acetyl-CoA + H2O = (2S)-2-isopropylmalate + CoA + H(+) [RHEA:21524]
Step 2 of 4: 3-isopropylmalate dehydratase (EC 4.2.1.33). Genes: leuC (GO493_17755, A0A7K1U6Y3), leuD (GO493_17745, A0A7K1U6Z2)
  (2R,3S)-3-isopropylmalate = (2S)-2-isopropylmalate [RHEA:32287]
Step 3 of 4: 3-isopropylmalate dehydrogenase (EC 1.1.1.85). Genes: leuB (GO493_17740, A0A7K1U6Y2)
  (2R,3S)-3-isopropylmalate + NAD(+) = 4-methyl-2-oxopentanoate + CO2 + NADH [RHEA:32271]
Step 4 of 4: branched-chain-amino-acid transaminase (EC 2.6.1.42). Genes: ilvE (GO493_18045, A0A7K1U755)
  L-isoleucine + 2-oxoglutarate = (S)-3-methyl-2-oxopentanoate + L-glutamate [RHEA:24801]
  L-leucine + 2-oxoglutarate = 4-methyl-2-oxopentanoate + L-glutamate [RHEA:18321]
  L-valine + 2-oxoglutarate = 3-methyl-2-oxobutanoate + L-glutamate [RHEA:24813]
Step 4 of 4: branched-chain-amino-acid transaminase (EC 2.6.1.42). Genes: GO493_22230 (A0A7K1U9F5)
  L-valine + 2-oxoglutarate = 3-methyl-2-oxobutanoate + L-glutamate [RHEA:24813]
  L-leucine + 2-oxoglutarate = 4-methyl-2-oxopentanoate + L-glutamate [RHEA:18321]
  L-isoleucine + 2-oxoglutarate = (S)-3-methyl-2-oxopentanoate + L-glutamate [RHEA:24801]
